# Hypertrophic cardiomyopathy - Herpailurus yagouaroundi (jaguarundi)
KEGG pathway pyu05410
Organism: Herpailurus yagouaroundi (jaguarundi) (Eukaryotes > Animals > Mammals > Carnivora)
The steps and any description are KEGG's general ones. This genome's genes are matched to them by orthology.
Class: Human Diseases > Cardiovascular disease

## Interactions and regulation (reference wiring, genes placed by orthology)
- Key: -> activation, -| inhibition, => induced expression, =| repressed expression, --- binding, -+- dissociation, ..> indirect effect, -/- lost interaction, ... state change.
- LAMA2/LAMA1 --- DAG1
- DAG1 --- DAG1
- DAG1 --- DMD
- DMD --- ACTB/ACTG1
- ITGB1 group (ITGB1, ITGB3, ITGB4, ITGB5, ITGB6, ITGB7, ITGB8) --- ACTB/ACTG1
- SSPN --- the complex of SGCD + SGCG/SGCZ + SGCB + SGCA/SGCE
- DTNA --- the complex of SNTA1/SNTB2/SNTB1 + NOS1 + DMD
- CAV3 --- NOS1
- TNNC1 --- TNNI3; TNNT2
- TNNT2 --- TNNI3; TPM1 group (TPM1, TPM2, TPM3, TPM4)
- TNNI3 --- ACTC1
- ACTC1 --- TPM1 group; MYH6/121031370 [MYH6_7]
- MYH6/121031370 [MYH6_7] --- MYL3; MYL2
- MYBPC3 --- MYH6/121031370 [MYH6_7]

## Genes
- ACE (121015249): angiotensin-converting enzyme isoform X1 [K01283; EC 3.4.15.1]
- 121015251: LOW QUALITY PROTEIN: angiotensin-converting enzyme-like protein Ace3 [K01283; EC 3.4.15.1]
- TNF (121022312): tumor necrosis factor [K03156]
- CACNA1C (121022112): voltage-dependent L-type calcium channel subunit alpha-1C isoform X1 [K04850]
- CACNA1D (121016834): voltage-dependent L-type calcium channel subunit alpha-1D isoform X1 [K04851]
- CACNA1F (121026060): voltage-dependent L-type calcium channel subunit alpha-1F isoform X1 [K04853]
- CACNA1S (121021720): voltage-dependent L-type calcium channel subunit alpha-1S isoform X1 [K04857]
- CACNA2D1 (121028792): voltage-dependent calcium channel subunit alpha-2/delta-1 isoform X1 [K04858]
- CACNA2D2 (121011239): voltage-dependent calcium channel subunit alpha-2/delta-2 isoform X1 [K04859]
- CACNA2D3 (121016729): voltage-dependent calcium channel subunit alpha-2/delta-3 [K04860]
- CACNA2D4 (121022070): voltage-dependent calcium channel subunit alpha-2/delta-4 isoform X1 [K04861]
- CACNB1 (121044899): voltage-dependent L-type calcium channel subunit beta-1 isoform X1 [K04862]
- CACNB2 (121014746): voltage-dependent L-type calcium channel subunit beta-2 isoform X1 [K04863]
- CACNB3 (121038645): voltage-dependent L-type calcium channel subunit beta-3 isoform X1 [K04864]
- CACNB4 (121030560): voltage-dependent L-type calcium channel subunit beta-4 isoform X1 [K04865]
- CACNG1 (121015303): voltage-dependent calcium channel gamma-1 subunit [K04866]
- CACNG2 (121040410): voltage-dependent calcium channel gamma-2 subunit [K04867]
- CACNG3 (121019368): voltage-dependent calcium channel gamma-3 subunit isoform X1 [K04868]
- CACNG4 (121015305): voltage-dependent calcium channel gamma-4 subunit isoform X1 [K04869]
- CACNG5 (121015306): voltage-dependent calcium channel gamma-5 subunit [K04870]
- CACNG6 (121018831): voltage-dependent calcium channel gamma-6 subunit [K04871]
- CACNG7 (121018828): voltage-dependent calcium channel gamma-7 subunit isoform X1 [K04872]
- CACNG8 (121018830): voltage-dependent calcium channel gamma-8 subunit [K04873]
- RYR2 (121023156): ryanodine receptor 2 isoform X1 [K04962]
- IL6 (121028638): interleukin-6 isoform X1 [K05405]
- IGF1 (121040524): insulin-like growth factor I isoform X1 [K05459]
- LAMA2 (121013479): laminin subunit alpha-2 [K05637]
- LAMA1 (121033166): laminin subunit alpha-1 [K05637]
- ACTB (121017536): actin, cytoplasmic 1 [K05692]
- ACTG1 (121018052): actin, cytoplasmic 2 [K05692]
- ITGB1 (121014630): integrin beta-1 isoform X1 [K05719]
- SLC8A2 (121018685): sodium/calcium exchanger 2 isoform X1 [K05849]
- SLC8A3 (121031984): sodium/calcium exchanger 3 isoform X1 [K05849]
- SLC8A1 (121044375): sodium/calcium exchanger 1 isoform X1 [K05849]
- ATP2A2 (121010452): sarcoplasmic/endoplasmic reticulum calcium ATPase 2 [K05853; EC 7.2.2.10]
- ATP2A3 (121017370): sarcoplasmic/endoplasmic reticulum calcium ATPase 3 isoform X1 [K05853; EC 7.2.2.10]
- ATP2A1 (121022470): sarcoplasmic/endoplasmic reticulum calcium ATPase 1 isoform X1 [K05853; EC 7.2.2.10]
- TNNC1 (121016874): troponin C, slow skeletal and cardiac muscles [K05865]
- DAG1 (121011201): dystroglycan 1 [K06265]
- ITGA2B (121045100): integrin alpha-IIb [K06476]
- ITGA1 (121044475): integrin alpha-1 [K06480]
- ITGA2 (121044484): integrin alpha-2 [K06481]
- ITGA3 (121044805): integrin alpha-3 isoform X1 [K06482]
- ITGA4 (121030775): integrin alpha-4 isoform X1 [K06483]
- ITGA5 (121038440): integrin alpha-5 [K06484]
- ITGA6 (121030700): integrin alpha-6 isoform X1 [K06485]
- ITGAV (121030799): integrin alpha-V [K06487]
- ITGB3 (121020145): integrin beta-3 [K06493]
- ITGB4 (121017923): integrin beta-4 isoform X1 [K06525]
- ITGA7 (121040972): LOW QUALITY PROTEIN: integrin alpha-7 [K06583]
- ITGA8 (121014604): integrin alpha-8 [K06584]
- ITGA9 (121033454): integrin alpha-9 isoform X1 [K06585]
- ITGA10 (121021803): integrin alpha-10 isoform X1 [K06586]
- ITGA11 (121041896): integrin alpha-11 [K06587]
- ITGB5 (121036354): integrin beta-5 isoform X1 [K06588]
- ITGB6 (121030602): integrin beta-6 isoform X1 [K06589]
- ITGB7 (121038496): LOW QUALITY PROTEIN: integrin beta-7 [K06590]
- ITGB8 (121028649): integrin beta-8 [K06591]
- PRKAA2 (121027198): 5'-AMP-activated protein kinase catalytic subunit alpha-2 [K07198; EC 2.7.11.31]
- PRKAA1 (121043998): 5'-AMP-activated protein kinase catalytic subunit alpha-1 isoform X1 [K07198; EC 2.7.11.31]
- PRKAB1 (121010247): 5'-AMP-activated protein kinase subunit beta-1 [K07199]
- PRKAB2 (121021821): 5'-AMP-activated protein kinase subunit beta-2 isoform X1 [K07199]
- PRKAG2 (121022970): 5'-AMP-activated protein kinase subunit gamma-2 isoform X1 [K07200]
- PRKAG3 (121031080): 5'-AMP-activated protein kinase subunit gamma-3 isoform X1 [K07200]
- PRKAG1 (121038634): 5'-AMP-activated protein kinase subunit gamma-1 isoform X1 [K07200]
- DES (121031110): desmin [K07610]
- TPM3 (121015674): tropomyosin 3 [K09290]
- AGT (121023141): angiotensinogen [K09821]
- MYL2 (121010339): myosin regulatory light chain 2, ventricular/cardiac muscle isoform [K10351]
- DMD (121025993): dystrophin [K10366]
- TPM1 (121041798): tropomyosin alpha-1 chain isoform X1 [K10373]
- TPM2 (121034645): tropomyosin 2 [K10374]
- TPM4 (121010942): tropomyosin 4 [K10375]
- TNNI3 (121023342): troponin I, cardiac muscle [K12044]
- TNNT2 (121021596): troponin T, cardiac muscle [K12045]
- ACTC1 (121041457): actin, alpha cardiac muscle 1 [K12314]
- SGCD (121009757): delta-sarcoglycan [K12563]
- SGCG (121012734): gamma-sarcoglycan [K12564]
- SGCA (121044800): alpha-sarcoglycan [K12565]
- SGCB (121035915): beta-sarcoglycan [K12566]
- TTN (121030759): titin isoform X1 [K12567; EC 2.7.11.1]
- MYBPC3 (121043452): myosin-binding protein C, cardiac-type [K12568]
- EMD (121024247): emerin [K12569]
- LMNA (121015460): lamin [K12641]
- MYL3 (121011120): myosin light chain 3 [K12749]
- CAV3 (121041311): caveolin-3 [K12959]
- NOS1 (121010269): nitric oxide synthase, brain isoform X1 [K13240; EC 1.14.13.39]
- TGFB1 (121018482): transforming growth factor beta-1 proprotein isoform X1 [K13375]
- TGFB2 (121020862): transforming growth factor beta-2 proprotein isoform X1 [K13376]
- TGFB3 (121032078): transforming growth factor beta-3 proprotein isoform X1 [K13377]
- EDN1 (121020445): endothelin-1 [K16366]
- 121031370: myosin heavy chain 6/7 [K17751]
- MYH6 (121031521): myosin heavy chain 6/7 [K17751]
- SSPN (121038801): sarcospan [K22194]
- SNTA1 (121012301): alpha-syntrophin [K24063]
- SNTB2 (121009713): beta-syntrophin [K24064]
- SNTB1 (121042916): beta-syntrophin [K24064]
- DTNA (121033018): dystrobrevin alpha [K26998]
- SGCE (121028724): epsilon-sarcoglycan [K27061]
- SGCZ (121039744): zeta-sarcoglycan [K27062]
